One subsystem of EMBL GEMs Trichococcus collinsii, a genome-scale metabolic model of Trichococcus collinsii: 4 reactions and 3 genes.
The model file names no subsystems; reactions are grouped by the subsystem or pathway that their identifiers have in BiGG, VMH, KEGG or MetaCyc, so a group may be only a fragment of its pathway.

1. Galactose 1 phosphate uridylyltransferase, EC 2.7.7.64
   Alpha-D-Galactose 1-phosphate + H+ + UTP <=> Diphosphate + UDPgalactose  (cytosol)
   Genes: WP_086987080.1

2. Raffinose galactohydrolase, EC 3.2.1.22
   H2O + Raffinose => D-Galactose + Sucrose  (cytosol)
   Genes: WP_086986616.1

3. Beta-glucuronidase (tryptophanyl)
   H2O + Tryptophanyl-beta-D-glucuronide => D-Glucuronate + H+ + L-Tryptophan  (cytosol)
   Genes: WP_086986634.1

4. Glucuronosyltransferase (tryptophanyl)
   L-Tryptophan + UDP-D-glucuronate <=> UDP + Tryptophanyl-beta-D-glucuronide  (cytosol)

Subsystem: Galactose metabolism